One subsystem of EMBL GEMs Vitreoscilla stercoraria DSM 513, a genome-scale metabolic model of Vitreoscilla stercoraria DSM 513: 6 reactions and 4 genes.
The model file names no subsystems; reactions are grouped by the subsystem or pathway that their identifiers have in BiGG, VMH, KEGG or MetaCyc, so a group may be only a fragment of its pathway.

1. 4 Hydroxyphenylpyruvateoxygen oxidoreductase, EC 1.13.11.27
   3-(4-Hydroxyphenyl)pyruvate + O2 => CO2 + Homogentisate  (cytosol)
   Genes: WP_019957718.1

2. Homogentisateoxygen 1 2 oxidoreductase  decyclizing, EC 1.13.11.5
   O2 + Homogentisate => H+ + 4 Maleylacetoacetate  (cytosol)

3. Maleylacetoacetate isomerase, EC 5.2.1.2
   4 Maleylacetoacetate => 4 Fumarylacetoacetate  (cytosol)
   Genes: WP_026353450.1

4. Fumarylacetoacetase, EC 3.7.1.2
   H2O + 4 Fumarylacetoacetate => Acetoacetate + Fumarate + H+  (cytosol)
   Genes: WP_019959211.1

5. 5 carboxymethyl 2 hydroxymuconate delta isomerase, EC 5.3.3.10
   5-Carboxymethyl-2-hydroxymuconate => 5-Carboxy-2-oxohept-3-enedioate  (cytosol)

6. 2-hydroxyhepta-2,4-diene-1,7-dioate isomerase
   2-Hydroxyhepta-2-4-dienedioate <=> 2-Oxohept-3-ene-1,7-dioate  (cytosol)
   Genes: WP_019957739.1

Genes: WP_019957718.1, WP_019959211.1, WP_019957739.1, WP_026353450.1

Subsystem: Tyrosine metabolism